Organism: Triticum dicoccoides
Source: MapMan bin assignment (PLAZA 5.0)

Genes assigned to this bin (2):
- LOC119354216 (probable V-type proton ATPase subunit H)
- TRIDC2BG031750

MapMan bin: Solute transport > primary active transport > V-type ATPase complex > peripheral V1 subcomplex > subunit H
Identifier: 24.1.1.2.8
Parent bin: Solute transport > primary active transport > V-type ATPase complex > peripheral V1 subcomplex
